Organism: Azospira oryzae PS, genome GCF_000236665.1 (Betaproteobacteria); 4 of 4 orthologous groups of one pathway present.

- ProB, Glutamate 5-kinase (COG0263; EC 2.7.2.11): DSUI_RS00780 (WP_014235288.1, 377 aa)
- ProA, Gamma-glutamyl phosphate reductase (COG0014; EC 1.2.1.41): DSUI_RS05910 (WP_014236321.1, 418 aa)
- ProC, Pyrroline-5-carboxylate reductase (COG0345; EC 1.5.1.2): DSUI_RS02920 (WP_014235713.1, 270 aa)
- OCDMu, Ornithine cyclodeaminase (COG2423; EC 4.3.1.12): DSUI_RS07060 (WP_014236544.1, 323 aa)

Pathway or system: Proline biosynthesis.
